A KEGG organism pathway
Organism: Streptococcus didelphis (Prokaryotes > Bacteria > Bacilli > Streptococcus)
Derived from the reference map by orthology, which does not show that the pathway is active here.
Only part of this genome's gene assignments is listed here.

Reactions:
  dTDP-4-dehydro-beta-L-rhamnose => dTDP-L-rhamnose. dTDP-L-rhamnose + NADP+ <=> dTDP-4-dehydro-beta-L-rhamnose + NADPH + H+ (R02777, EC 1.1.1.133). Catalysed by dTDP-4-dehydrorhamnose reductase: rfbD (N1495_06075).

The pathway described above: Streptomycin biosynthesis - Streptococcus didelphis
KEGG pathway sdid00521
Class: Metabolism > Biosynthesis of other secondary metabolites

Streptomycin is an aminocyclitol-aminoglycoside antibiotic produced by Streptomyces griseus. Streptomycin consists of aminocyclitol (streptidine), 6-deoxyhexose (streptose), and N-methyl-L-glucosamine moieties, which are formed by independent biosynthetic pathways. All of the moieties are derived from D-glucose. The streptidine moiety is synthesized via myo-inositol, which is then oxidized at C-1 and transaminated to give scyllo-inosamine. After phosphorylation, the compound is transamidinated by arginine. The same procedure is repeated at the C-3 position. The streptose moiety is made from D-glucose via a dTDP-glucose pathway. The exact biosynthetic route for the N-methyl-L-glucosamine moiety is unknown, though the biosynthetic gene cluster have been proposed.
